A KEGG organism pathway
Organism: Paenacidovorax monticola (Prokaryotes > Bacteria > Betaproteobacteria > Paenacidovorax)
Projected from a reference pathway through KEGG orthologs, so not all of it need apply to this organism.

Genes:
  H9L24_20000: RNA pyrophosphohydrolase [K08311; EC 3.6.1.-]
  eno (H9L24_08800): phosphopyruvate hydratase [K01689; EC 4.2.1.11]
  pnp (H9L24_09150): polyribonucleotide nucleotidyltransferase [K00962; EC 2.7.7.8]
  H9L24_00935: DEAD/DEAH box helicase [K11927; EC 5.6.2.7]
  H9L24_20910: DEAD/DEAH box helicase [K11927; EC 5.6.2.7]
  recQ (H9L24_15025): DNA helicase RecQ [K03654; EC 5.6.2.4]
  rho (H9L24_07290): transcription termination factor Rho [K03628]
  dnaK (H9L24_09390): molecular chaperone DnaK [K04043]
  groL (H9L24_19300): chaperonin GroEL [K04077; EC 5.6.1.7]
  hfq (H9L24_07850): RNA chaperone Hfq [K03666]
  ppk1 (H9L24_07380): polyphosphate kinase 1 [K00937; EC 2.7.4.1]
  ppk2 (H9L24_21080): polyphosphate kinase 2 [K22468; EC 2.7.4.34]
  pcnB (H9L24_21140): polynucleotide adenylyltransferase PcnB [K00970; EC 2.7.7.19]

The pathway described above: RNA degradation - Paenacidovorax monticola
KEGG pathway amon03018
Class: Genetic Information Processing > Folding, sorting and degradation

The correct processing, quality control and turnover of cellular RNA molecules are critical to many aspects in the expression of genetic information. In eukaryotes, two major pathways of mRNA decay exist and both pathways are initiated by poly(A) shortening of the mRNA. In the 5' to 3' pathway, this is followed by decapping which then permits the 5' to 3' exonucleolytic degradation of transcripts. In the 3' to 5' pathway, the exosome, a large multisubunit complex, plays a key role. The exosome exists in archaeal cells, too. In bacteria, endoribonuclease E, a key enzyme involved in RNA decay and processing, organizes a protein complex called degradosome. RNase E or R interacts with the phosphate-dependent exoribonuclease polynucleotide phosphorylase, DEAD-box helicases, and additional factors in the RNA-degrading complex.
